Organism: Pseudarthrobacter psychrotolerans. Proteins placed by automatic annotation (unreviewed entries).

Member: UDP-glucose--hexose-1-phosphate uridylyltransferase (EC 2.7.7.12). Genes: galT (GU243_22455, A0A6P1NWR6)
  alpha-D-galactose 1-phosphate + UDP-alpha-D-glucose = alpha-D-glucose 1-phosphate + UDP-alpha-D-galactose [RHEA:13989]

Pathway: galactose metabolism (carbohydrate metabolism) in Pseudarthrobacter psychrotolerans.
